A KEGG organism pathway
Organism: Luteolibacter luteus (Prokaryotes > Bacteria > Verrucomicrobiota > Luteolibacter)
Projected from a reference pathway through KEGG orthologs, so not all of it need apply to this organism.

Reaction sequence 1
(1) alpha-D-Glucose => alpha-D-Glucose 6-phosphate. ATP + alpha-D-Glucose <=> ADP + alpha-D-Glucose 6-phosphate (R01786, EC 2.7.1.2). Catalysed by glucokinase: HHL09_03570.
(2) alpha-D-Glucose 6-phosphate <=> D-Glucose 1-phosphate. D-Glucose 1-phosphate <=> alpha-D-Glucose 6-phosphate (R00959, EC 5.4.2.2). Catalysed by phosphoglucomutase: HHL09_25500.
(3) D-Glucose 1-phosphate <=> UDP-glucose. UTP + D-Glucose 1-phosphate <=> Diphosphate + UDP-glucose (R00289, EC 2.7.7.9). Catalysed by UTP--glucose-1-phosphate uridylyltransferase: HHL09_20545.

Reaction sequence 2
(1) UDP-glucose => UDP-glucuronate. UDP-glucose + H2O + 2 NAD+ <=> UDP-glucuronate + 2 NADH + 2 H+ (R00286, EC 1.1.1.22). Catalysed by UDPglucose 6-dehydrogenase: HHL09_20835.
(2) UDP-glucuronate <=> UDP-D-galacturonate (R01385, EC 5.1.3.6). Catalysed by UDP-glucuronate 4-epimerase: HHL09_21670.

Reaction sequence 3
(1) UDP-glucose <=> UDP-alpha-D-galactose (R00291, EC 5.1.3.2). Catalysed by UDP-glucose 4-epimerase: galE (HHL09_02135), HHL09_03135.
(2) UDP-alpha-D-galactose <=> UDP-alpha-D-galactofuranose (R00505, EC 5.4.99.9). Catalysed by UDP-galactopyranose mutase: glf (HHL09_14640).

Reaction sequence 4 (genes listed for only part of it)
(1) D-Fructose 6-phosphate => D-Glucosamine 6-phosphate. L-Glutamine + D-Fructose 6-phosphate <=> L-Glutamate + D-Glucosamine 6-phosphate (R00768, EC 2.6.1.16). Catalysed by glutamine---fructose-6-phosphate transaminase (isomerizing): glmS (HHL09_06005).
(2) D-Glucosamine 6-phosphate <=> alpha-D-Glucosamine 1-phosphate. alpha-D-Glucosamine 1-phosphate <=> D-Glucosamine 6-phosphate (R02060, EC 5.4.2.10). Catalysed by phosphoglucosamine mutase: HHL09_06020.
(3) alpha-D-Glucosamine 1-phosphate => N-Acetyl-alpha-D-glucosamine 1-phosphate. Reaction R05332. No gene is listed for this step.
(4) N-Acetyl-alpha-D-glucosamine 1-phosphate => UDP-N-acetyl-alpha-D-glucosamine. Reaction R00416. No gene is listed for this step.
(5) UDP-N-acetyl-alpha-D-glucosamine => UDP-N-acetyl-3-(1-carboxyvinyl)-D-glucosamine. Phosphoenolpyruvate + UDP-N-acetyl-alpha-D-glucosamine <=> UDP-N-acetyl-3-(1-carboxyvinyl)-D-glucosamine + Orthophosphate (R00660, EC 2.5.1.7). Catalysed by UDP-N-acetylglucosamine 1-carboxyvinyltransferase: murA (HHL09_16905).
(6) UDP-N-acetyl-3-(1-carboxyvinyl)-D-glucosamine => UDP-N-acetylmuramate. Reaction R03191 or R03192. No gene is listed for this step.

Reaction sequence 5 (genes listed for only part of it)
(1) D-Fructose 6-phosphate <=> D-Mannose 6-phosphate. D-Mannose 6-phosphate <=> D-Fructose 6-phosphate (R00772, EC 5.3.1.8). Catalysed by mannose-6-phosphate isomerase: HHL09_15735.
(2) D-Mannose 6-phosphate <=> D-Mannose 1-phosphate. Reaction R01818. No gene is listed for this step.
(3) D-Mannose 1-phosphate <=> GDP-mannose. GTP + D-Mannose 1-phosphate <=> Diphosphate + GDP-mannose (R00885, EC 2.7.7.13). Catalysed by mannose-1-phosphate guanylyltransferase: HHL09_14870; mannose-1-phosphate guanylyltransferase: HHL09_11885.

Further reactions
- N-Acetylmuramate => N-Acetylmuramic acid alpha-1-phosphate. N-Acetylmuramate + ATP <=> N-Acetylmuramic acid alpha-1-phosphate + ADP (R11024, EC 2.7.1.221). Catalysed by N-acetylmuramate 1-kinase: HHL09_14885.
- alpha-D-Galactose => alpha-D-Galactose 1-phosphate. ATP + alpha-D-Galactose <=> ADP + alpha-D-Galactose 1-phosphate (R01092, EC 2.7.1.6). Catalysed by galactokinase: galK (HHL09_17900).
- D-Glucosamine 6-phosphate => D-Fructose 6-phosphate. D-Glucosamine 6-phosphate + H2O <=> D-Fructose 6-phosphate + Ammonia (R00765, EC 3.5.99.6). Catalysed by glucosamine-6-phosphate deaminase: nagB (HHL09_02730).
- Chitin => N-Acetyl-D-glucosamine. Chitin + H2O <=> N-Acetyl-D-glucosamine + Chitin (R01206, EC 3.2.1.14). Catalysed by chitinase: HHL09_23415.
- N-Acetyl-D-glucosamine <=> N-Acetyl-D-mannosamine (R01207, EC 5.1.3.8). Catalysed by N-acylglucosamine 2-epimerase: HHL09_03700.
- N-Acetyl-D-glucosamine 6-phosphate => D-Glucosamine 6-phosphate. N-Acetyl-D-glucosamine 6-phosphate + H2O <=> D-Glucosamine 6-phosphate + Acetate (R02059, EC 3.5.1.25). Catalysed by N-acetylglucosamine-6-phosphate deacetylase: nagA (HHL09_07330).
- N-Acetyl-D-glucosamine => N-Acetyl-alpha-D-glucosamine 1-phosphate. N-Acetyl-D-glucosamine + ATP <=> N-Acetyl-alpha-D-glucosamine 1-phosphate + ADP (R08968, EC 2.7.1.162, 2.7.1.-). Catalysed by N-acetylmuramate 1-kinase: HHL09_14885.
- Chitin => Chitobiose. Chitin + H2O <=> Chitobiose + Chitin (R02334, EC 3.2.1.14). Catalysed by chitinase: HHL09_23415.
- Chitobiose => N-Acetyl-D-glucosamine. Chitobiose + H2O <=> 2 N-Acetyl-D-glucosamine (R00022, EC 3.2.1.52). Catalysed by beta-N-acetylhexosaminidase: nagZ (HHL09_19270); hexosaminidase: HHL09_11160, HHL09_17805.
- alpha-D-Glucose 6-phosphate <=> beta-D-Fructose 6-phosphate (R02740, EC 5.3.1.9). Catalysed by glucose-6-phosphate isomerase: HHL09_20230.
- alpha-D-Glucose 6-phosphate <=> D-Fructose 6-phosphate (R13199, EC 5.3.1.9). Catalysed by glucose-6-phosphate isomerase: HHL09_20230.
- 1,4-beta-D-Xylan => D-Xylose. D-Xylose + 1,4-beta-D-Xylan <=> 1,4-beta-D-Xylan + H2O (R01433, EC 3.2.1.37). Catalysed by xylan 1,4-beta-xylosidase: HHL09_25405, HHL09_09580, HHL09_12215.
- UDP-L-arabinose <=> UDP-L-arabinofuranose (R09009, EC 5.4.99.9). Catalysed by UDP-galactopyranose mutase: glf.
- GDP-L-fucose <=> GDP-4-dehydro-6-deoxy-D-mannose. GDP-L-fucose + NADP+ <=> GDP-4-dehydro-6-deoxy-D-mannose + NADPH + H+ (R05692, EC 1.1.1.271). Catalysed by GDP-L-fucose synthase: HHL09_14530.
- D-Fructose => D-Fructose 6-phosphate. ATP + D-Fructose <=> ADP + D-Fructose 6-phosphate (R00760, EC 2.7.1.4). Catalysed by fructokinase: HHL09_05495, HHL09_15240.

Other genes on the map
- HHL09_03705: N-acetylneuraminate lyase [K01639; EC 4.1.3.3]
- HHL09_14520: nucleotide sugar dehydrogenase [K13015; EC 1.1.1.136]
- HHL09_22720: Gfo/Idh/MocA family oxidoreductase [K13020; EC 1.1.1.335]
- gmd (HHL09_14540): GDP-mannose 4,6-dehydratase [K01711; EC 4.2.1.47]

Name of this pathway: Amino sugar and nucleotide sugar metabolism - Luteolibacter luteus
KEGG pathway luo00520
Class: Metabolism > Glycan biosynthesis and metabolism

Modules complete in this genome
- UDP-Glc biosynthesis, Glc => UDP-Glc (M00549)
- UDP-GlcA/GalA biosynthesis, UDP-Glc => UDP-GlcA => UDP-GalA (M00999)
- UDP-Galf biosynthesis, UDP-Glc => UDP-Galf (M01004)
